Organism: Glycine max
Source: MapMan bin assignment (MapMan store resource 533)

Genes assigned to this bin (2):
- LOC100778113 (probable protein arginine N-methyltransferase 3)
- LOC100781879 (probable protein arginine N-methyltransferase 3)

MapMan bin: Protein biosynthesis > ribosome biogenesis > ribosome assembly > ribosomal protein arginine N-methyltransferase (PRMT3)
Identifier: 17.1.4.1
Parent bin: Protein biosynthesis > ribosome biogenesis > ribosome assembly
